Pyridoxal phosphate biosynthesis in Desulfarculus baarsii DSM 2075

Genome GCF_000143965.1 (Thermodesulfobacteriota); 3 of 8 orthologous groups present.

- dxs, Deoxyxylulose-5-phosphate synthase (COG1154; EC 2.2.1.7): DEBA_RS09620 (WP_013258733.1, 635 aa)
- pdxA, 4-hydroxy-L-threonine phosphate dehydrogenase PdxA (COG1995; EC 1.1.1.262): DEBA_RS13600 (WP_013259524.1, 322 aa)
- pdxJ, Pyridoxine 5'-phosphate synthase PdxJ (COG0854; EC 2.6.99.2): DEBA_RS04755 (WP_013257772.1, 252 aa)
Not found in this genome: PdxB (COG1052), pdxK (COG2240), pdxH (COG0259), SNZ1 (COG0214), SNZ2 (COG0311)
